Organism: Glaciibacter superstes SW19, genome GCF_030866825.1 (Actinomycetota); 21 of 26 orthologous groups of one pathway present.

- AlaS, Alanyl-tRNA synthetase (COG0013; EC 6.1.1.7): QU604_RS11010 (WP_308464685.1, 885 aa)
- AsnS, Aspartyl/asparaginyl-tRNA synthetase (COG0017; EC 6.1.1.22): QU604_RS19120 (WP_308466187.1, 444 aa)
- ArgS, Arginyl-tRNA synthetase (COG0018; EC 6.1.1.19): QU604_RS07760 (WP_308468231.1, 558 aa)
- CysS, Cysteinyl-tRNA synthetase (COG0215; EC 6.1.1.16): QU604_RS05235 (WP_308467755.1, 477 aa), QU604_RS10330 (WP_308468719.1, 421 aa)
- GatA, Asp-tRNAAsn/Glu-tRNAGln amidotransferase A subunit or related amidase (COG0154; EC 6.3.5.7): QU604_RS07665 (WP_308468214.1, 474 aa), QU604_RS09650 (WP_308468590.1, 578 aa), QU604_RS12400 (WP_308464938.1, 523 aa)
- GatB, Asp-tRNAAsn/Glu-tRNAGln amidotransferase B subunit (COG0064): QU604_RS12395 (WP_308464937.1, 504 aa)
- GatC, Asp-tRNAAsn/Glu-tRNAGln amidotransferase C subunit (COG0721): QU604_RS12405 (WP_308464939.1, 98 aa)
- GRS1, Glycyl-tRNA synthetase (COG0423; EC 6.1.1.14): QU604_RS00635 (WP_308466867.1, 462 aa)
- HisS, Histidyl-tRNA synthetase (COG0124; EC 6.1.1.21): QU604_RS15210 (WP_308465464.1, 429 aa)
- IleS, Isoleucyl-tRNA synthetase (COG0060; EC 6.1.1.5): QU604_RS11985 (WP_308464863.1, 1096 aa)
- LeuS, Leucyl-tRNA synthetase (COG0495; EC 6.1.1.4): QU604_RS11800 (WP_308464829.1, 862 aa)
- LysU, Lysyl-tRNA synthetase (class II) (COG1190; EC 6.1.1.6): QU604_RS03255 (WP_308467367.1, 507 aa)
- MetG, Methionyl-tRNA synthetase (COG0143; EC 6.1.1.10): QU604_RS06495 (WP_308467991.1, 588 aa), QU604_RS15640 (WP_308465543.1, 530 aa)
- PheS, Phenylalanyl-tRNA synthetase alpha subunit (COG0016; EC 6.1.1.20): QU604_RS08740 (WP_308468423.1, 346 aa)
- PheT, Phenylalanyl-tRNA synthetase beta subunit (COG0072; EC 6.1.1.20): QU604_RS08745 (WP_308468424.1, 846 aa)
- ProS, Prolyl-tRNA synthetase (COG0442; EC 6.1.1.15): QU604_RS08135 (WP_308468306.1, 587 aa)
- SerS, Seryl-tRNA synthetase (COG0172; EC 6.1.1.11): QU604_RS01955 (WP_308467120.1, 422 aa)
- TrpS, Tryptophanyl-tRNA synthetase (COG0180; EC 6.1.1.2): QU604_RS06915 (WP_308468070.1, 335 aa)
- TyrS, Tyrosyl-tRNA synthetase (COG0162; EC 6.1.1.1): QU604_RS08795 (WP_308468433.1, 437 aa)
- ThrS, Threonyl-tRNA synthetase (COG0441; EC 6.1.1.3): QU604_RS11105 (WP_308464702.1, 656 aa)
- ValS, Valyl-tRNA synthetase (COG0525; EC 6.1.1.9): QU604_RS12000 (WP_308464866.1, 888 aa)
Not found in this genome: AspS (COG0173), GlyS (COG0751), GlyQ (COG0752), LysS (COG1384), SepRS (COG2024)

Pathway or system: Aminoacyl-tRNA synthetases.
